Human immunodeficiency virus 1 infection - Molossus molossus (Pallas's mastiff bat)
KEGG pathway mmf05170
Organism: Molossus molossus (Pallas's mastiff bat) (Eukaryotes > Animals > Mammals > Chiroptera)
Projected from a reference pathway through KEGG orthologs, so not all of it need apply to this organism.
Class: Human Diseases > Infectious disease: viral

Human immunodeficiency virus type 1 (HIV-1) , the causative agent of AIDS (acquired immunodeficiency syndrome), is a lentivirus belonging to the Retroviridae family. The primary cell surface receptor for HIV-1, the CD4 protein, and the co-receptor for HIV-1, either CCR5 or CXCR4, are found on macrophages and T lymphocytes. At the earliest step, sequential binding of virus envelope (Env) glycoprotein gp120 to CD4 and the co-receptor CCR5 or CXCR4 facilitates HIV-1 entry and has the potential to trigger critical signaling that may favor viral replication. At advanced stages of the disease, HIV-1 infection results in dramatic induction of T-cell (CD4+ T and CD8+ T cell) apoptosis both in infected and uninfected bystander T cells, a hallmark of HIV-1 pathogenesis. On the contrary, macrophages are resistant to the cytopathic effect of HIV-1 and produce virus for longer periods of time.

Interactions and regulation (reference wiring, genes placed by orthology)
- BTRC group (BTRC, FBXW11, SKP1, CUL1, RBX1, 118621712 [SKP1], 118638347 [SKP1], 118618357 [RBX1]) inhibits CD4 by ubiquitination.
- CXCR4 activates GNAI1 group (GNAI1, GNAI2, GNAI3, GNAO1), GNAQ/GNA11 and GNB1 group (GNB1, GNB2, GNB3, GNB4, GNB5, GNG2, GNG3, GNG4, GNG5, GNG7, GNG8, GNG10, GNG11, GNG14, GNG12, GNG13, GNGT1, GNGT2, 118638371 [GNG5], 118621254 [GNG10]).
- CXCR4 indirectly activates TNF.
- GNAI1 group activates PIK3CA group (PIK3CA, PIK3CD, PIK3CB, PIK3R2, PIK3R1, 118626685 [PIK3R1_2_3]).
- PIK3CA group activates PTK2 and HRAS/KRAS/NRAS.
- PIK3CA group activates Phosphatidylinositol-3,4,5-trisphosphate.
- Phosphatidylinositol-3,4,5-trisphosphate activates AKT1 group (AKT1, AKT2, AKT3, 118619617 [AKT]).
- AKT1 group inhibits BAD by phosphorylation.
- AKT1 group indirectly activates MTOR and NFKB1/RELA.
- MTOR activates RPS6KB2/RPS6KB1 by phosphorylation.
- NFKB1/RELA indirectly activates FOS/JUN.
- PTK2 activates PTK2B.
- PTK2B binds PXN and CRK/CRKL.
- HRAS/KRAS/NRAS activates RAF1.
- RAF1 activates MAP2K1/MAP2K2 by phosphorylation.
- MAP2K1/MAP2K2 activates MAPK1/MAPK3 by phosphorylation.
- GNAQ/GNA11 activates PLCG1/PLCG2.
- PLCG1/PLCG2 activates D-myo-Inositol 1,4,5-trisphosphate and Diacylglycerol.
- Diacylglycerol indirectly activates PRKCA/PRKCB/PRKCG.
- D-myo-Inositol 1,4,5-trisphosphate activates ITPR1/ITPR2/ITPR3.
- TNF activates TNFRSF1B.
- TNFRSF1B indirectly inhibits BCL2L1.
- GNB1 group activates RAC1/RAC2/RAC3.
- RAC1/RAC2/RAC3 activates PAK1 group (PAK1, PAK2, PAK3, PAK4, PAK5, PAK6).
- PAK1 group activates LIMK1/LIMK2.
- LIMK1/LIMK2 activates CFL2/CFL1/118631145 [CFL].
- 118633424 [CCR5] activates GNAI1 group, GNAQ/GNA11 and GNB1 group.
- 118633424 [CCR5] indirectly activates TNF.
- Calcium cation activates CALM1 group (CALM1, CALM2, CALM3, CALML4, CALML6, 118619605 [CALM], 118627560 [CALM], 118628169 [CALM], 118631897 [CALM], 118636313 [CALM], 118640095 [CALM]) and PRKCA/PRKCB/PRKCG.
- CALM1 group binds PPP3CB group (PPP3CB, PPP3CA, PPP3CC, PPP3R1).
- PPP3CB group activates NFATC1 group (NFATC1, NFATC2, NFATC3, NFATC4) by dephosphorylation.
- TLR2 activates MYD88.
- MYD88 activates the complex of IRAK1 + IRAK4.
- The complex of IRAK1 + IRAK4 activates TRAF6.
- TRAF6 activates the complex of MAP3K7 + TAB1 + TAB2.
- The complex of MAP3K7 + TAB1 + TAB2 activates CHUK/IKBKB/IKBKG.
- The complex of MAP3K7 + TAB1 + TAB2 indirectly activates MAPK1/MAPK3, MAPK13 group (MAPK13, MAPK14, MAPK12, MAPK11) and MAPK9/MAPK8/MAPK10.
- MAPK13 group activates FOS/JUN.
- FOS/JUN induces expression of TNF.
- TLR4 activates MYD88.
- NFKB1/RELA induces expression of 118629333 [IFNA]/118629850 [IFNA], IFNB1 and TNF.
- CGAS activates Cyclic GMP-AMP.
- Cyclic GMP-AMP activates STING1.
- STING1 activates TBK1.
- TBK1 activates IRF3 by phosphorylation.
- IRF3 induces expression of 118629333 [IFNA]/118629850 [IFNA], IFNB1, APOBEC3A/118623274 [APOBEC3]/118623525 [APOBEC3], SAMHD1, 118625157 [TRIM5] group (118625157 [TRIM5], 118627563 [TRIM5], 118628341 [TRIM5], 118628343 [TRIM5], 118628345 [TRIM5]) and BST2.
- TNF activates TNFRSF1A.
- TNFRSF1A activates the complex of RIPK1/118616944 [RIPK1] + TRADD + TRAF5 and the complex of FADD + TRADD.
- The complex of FADD + TRADD activates CASP8.
- CASP8 activates CASP3 and BID.
- BID activates BAX and BAK1.
- BAK1 activates 118615920 [CYC]/118620489 [CYC]/118638529 [CYC].
- 118615920 [CYC]/118620489 [CYC]/118638529 [CYC] activates CASP9.
- CASP9 activates CASP3.
- BAX activates 118615920 [CYC]/118620489 [CYC]/118638529 [CYC].
- The complex of RIPK1/118616944 [RIPK1] + TRADD + TRAF5 + TRAF2 activates CHUK/IKBKB/IKBKG, MAP2K3/MAP2K6 and MAP2K7.
- MAP2K7 activates MAPK9/MAPK8/MAPK10 by phosphorylation.
- MAPK9/MAPK8/MAPK10 activates FOS/JUN.
- MAP2K3/MAP2K6 activates MAPK13 group by phosphorylation.
- FASLG activates FAS.
- FAS activates the complex of FADD + TRADD.
- BAD inhibits BCL2.
- BCL2 inhibits BAX and BAK1.
- The complex of CUL4A/CUL4B + DDB1 + DCAF1 indirectly activates ATM/ATR.
- ATM/ATR activates CHEK1 by phosphorylation.
- CHEK1 activates WEE2/WEE1 by phosphorylation.
- CHEK1 inhibits CDC25C by phosphorylation.
- CDC25C activates CDK1 by dephosphorylation.
- WEE2/WEE1 inhibits CDK1 by phosphorylation.
- CD3E group (CD3E, CD3G, CD3D, CD247, 118629905 [TRAV], 118619714 [TRBV]) indirectly inhibits FASLG.
- The complex of TAP1/TAP2/118616803 [ABCB3] + TAPBP binds the complex of PDIA3 + CALR.
- The complex of PDIA3 + CALR binds 118621148 [MHC1] group (118621148 [MHC1], 118621233 [MHC1], 118639188 [MHC1], 118639189 [MHC1]).
- 118621148 [MHC1] group binds B2M.
- 118621148 [MHC1] group changes state to 118621148 [MHC1] group.
- 118621148 [MHC1] group binds AP1B1 group (AP1B1, AP1G2, AP1G1, AP1M1, AP1M2, AP1S2, AP1S1, AP1S3).
- The complex of ELOB/118630545 [ELOB] + CUL5 + ELOC/118642665 [ELOC] + RNF7 activates APOBEC3A/118623274 [APOBEC3]/118623525 [APOBEC3] by ubiquitination.

Genes
- PIK3CA (118617106): phosphatidylinositol 4,5-bisphosphate 3-kinase catalytic subunit alpha isoform isoform X1 [K00922; EC 2.7.1.153]
- PIK3CD (118626944): phosphatidylinositol 4,5-bisphosphate 3-kinase catalytic subunit delta isoform isoform X1 [K00922; EC 2.7.1.153]
- PIK3CB (118632927): phosphatidylinositol 4,5-bisphosphate 3-kinase catalytic subunit beta isoform isoform X1 [K00922; EC 2.7.1.153]
- PLCG1 (118618299): 1-phosphatidylinositol 4,5-bisphosphate phosphodiesterase gamma-1 isoform X1 [K01116; EC 3.1.4.11]
- CDK1 (118632413): cyclin-dependent kinase 1 isoform X1 [K02087; EC 2.7.11.22, 2.7.11.23]
- BAD (118627989): bcl2-associated agonist of cell death [K02158]
- BAX (118638701): apoptosis regulator BAX [K02159]
- BCL2 (118619009): apoptosis regulator Bcl-2 isoform X1 [K02161]
- CALM1 (118617946): calmodulin-1 [K02183]
- 118619605: calmodulin-1 [K02183]
- 118627560: calmodulin-like [K02183]
- 118628169: calmodulin-1-like [K02183]
- CALM2 (118630484): calmodulin-2 [K02183]
- 118631897: calmodulin-like protein 3 [K02183]
- 118636313: calmodulin-1-like [K02183]
- CALM3 (118638252): calmodulin-3 [K02183]
- 118640095: calmodulin-like [K02183]
- CALML4 (118640172): LOW QUALITY PROTEIN: calmodulin-like protein 4 [K02183]
- CALML6 (118643424): calmodulin-like protein 6 [K02183]
- CASP3 (118622705): caspase-3 isoform X1 [K02187; EC 3.4.22.56]
- CHEK1 (118639911): serine/threonine-protein kinase Chk1 [K02216; EC 2.7.11.1]
- FADD (118628258): FAS-associated death domain protein [K02373]
- NFKB1 (118624789): nuclear factor NF-kappa-B p105 subunit isoform X1 [K02580]
- PIK3R2 (118616460): phosphatidylinositol 3-kinase regulatory subunit beta [K02649]
- 118626685: phosphatidylinositol 3-kinase regulatory subunit gamma isoform X1 [K02649]
- PIK3R1 (118642883): phosphatidylinositol 3-kinase regulatory subunit alpha isoform X1 [K02649]
- PRKCA (118633872): protein kinase C alpha type isoform X1 [K02677; EC 2.7.11.13]
- HRAS (118643162): GTPase HRas isoform X1 [K02833]
- 118616944: LOW QUALITY PROTEIN: receptor-interacting serine/threonine-protein kinase 1-like [K02861; EC 2.7.11.1]
- RIPK1 (118626388): receptor-interacting serine/threonine-protein kinase 1 isoform X1 [K02861; EC 2.7.11.1]
- SKP1 (118615636): S-phase kinase-associated protein 1 isoform X1 [K03094]
- 118621712: S-phase kinase-associated protein 1-like [K03094]
- 118638347: S-phase kinase-associated protein 1-like [K03094]
- TNF (118621647): tumor necrosis factor [K03156]
- TNFRSF1A (118623904): tumor necrosis factor receptor superfamily member 1A [K03158]
- TRADD (118639212): tumor necrosis factor receptor type 1-associated DEATH domain protein isoform X1 [K03171]
- TRAF2 (118629846): TNF receptor-associated factor 2 isoform X1 [K03173; EC 2.3.2.27]
- TRAF6 (118628151): TNF receptor-associated factor 6 isoform X1 [K03175; EC 2.3.2.27]
- CUL1 (118619799): cullin-1 [K03347]
- BTRC (118631987): F-box/WD repeat-containing protein 1A isoform X1 [K03362]
- FBXW11 (118643697): F-box/WD repeat-containing protein 11 isoform X1 [K03362]
- 118618357: E3 ubiquitin-protein ligase RBX1-like [K03868; EC 2.3.2.32]
- RBX1 (118624414): E3 ubiquitin-protein ligase RBX1 [K03868; EC 2.3.2.32]
- ELOC (118631424): elongin-C isoform X1 [K03872]
- 118642665: elongin-C-like [K03872]
- 118630545: elongin-B-like [K03873]
- ELOB (118642881): elongin-B [K03873]
- 118633424: C-C chemokine receptor type 5-like [K04180]
- CXCR4 (118625406): C-X-C chemokine receptor type 4 [K04189]
- GNG14 (118616113): putative guanine nucleotide-binding protein G(I)/G(S)/G(O) subunit gamma-14 [K04347]
- GNG12 (118626713): guanine nucleotide-binding protein G(I)/G(S)/G(O) subunit gamma-12 [K04347]
- PPP3CB (118632179): serine/threonine-protein phosphatase 2B catalytic subunit beta isoform isoform X1 [K04348; EC 3.1.3.16]
- PPP3CA (118634685): serine/threonine-protein phosphatase 2B catalytic subunit alpha isoform isoform X1 [K04348; EC 3.1.3.16]
- PPP3CC (118643595): serine/threonine-protein phosphatase 2B catalytic subunit gamma isoform isoform X1 [K04348; EC 3.1.3.16]
- RAF1 (118633343): RAF proto-oncogene serine/threonine-protein kinase isoform X1 [K04366; EC 2.7.11.1]
- MAP2K1 (118628434): dual specificity mitogen-activated protein kinase kinase 1 [K04368; EC 2.7.12.2]
- MAP2K2 (118615385): dual specificity mitogen-activated protein kinase kinase 2 [K04369; EC 2.7.12.2]
- MAPK1 (118640210): mitogen-activated protein kinase 1 [K04371; EC 2.7.11.24]
- MAPK3 (118642307): mitogen-activated protein kinase 3 isoform X1 [K04371; EC 2.7.11.24]
- FOS (118618599): proto-oncogene c-Fos [K04379]
- FASLG (118637768): tumor necrosis factor ligand superfamily member 6 [K04389]
- FAS (118632575): tumor necrosis factor receptor superfamily member 6 [K04390]
- RAC1 (118616519): ras-related C3 botulinum toxin substrate 1 [K04392]
- CASP8 (118625346): caspase-8 [K04398; EC 3.4.22.61]
- CASP9 (118626427): caspase-9 isoform X1 [K04399; EC 3.4.22.62]
- TAB1 (118623445): TGF-beta-activated kinase 1 and MAP3K7-binding protein 1 isoform X1 [K04403]
- TAB2 (118620813): TGF-beta-activated kinase 1 and MAP3K7-binding protein 2 [K04404]
- PAK1 (118627562): serine/threonine-protein kinase PAK 1 [K04409; EC 2.7.11.1]
- PAK2 (118617882): serine/threonine-protein kinase PAK 2 [K04410; EC 2.7.11.1]
- MAP3K7 (118621083): mitogen-activated protein kinase kinase kinase 7 isoform X1 [K04427; EC 2.7.11.25]
- MAP2K7 (118615560): dual specificity mitogen-activated protein kinase kinase 7 isoform X1 [K04431; EC 2.7.12.2]
- MAP2K3 (118641294): dual specificity mitogen-activated protein kinase kinase 3 isoform X1 [K04432; EC 2.7.12.2]
- MAP2K6 (118634140): dual specificity mitogen-activated protein kinase kinase 6 isoform X1 [K04433; EC 2.7.12.2]
- CRK (118633933): adapter molecule crk [K04438]
- CRKL (118639914): crk-like protein [K04438]
- MAPK9 (118615122): mitogen-activated protein kinase 9 isoform X1 [K04440; EC 2.7.11.24]
- MAPK8 (118632456): mitogen-activated protein kinase 8 isoform X1 [K04440; EC 2.7.11.24]
- MAPK10 (118642157): mitogen-activated protein kinase 10 isoform X1 [K04440; EC 2.7.11.24]
- MAPK13 (118621004): mitogen-activated protein kinase 13 [K04441; EC 2.7.11.24]
- MAPK14 (118621005): mitogen-activated protein kinase 14 isoform X1 [K04441; EC 2.7.11.24]
- MAPK12 (118641186): mitogen-activated protein kinase 12 [K04441; EC 2.7.11.24]
- MAPK11 (118641187): mitogen-activated protein kinase 11 [K04441; EC 2.7.11.24]
- NFATC1 (118618649): nuclear factor of activated T-cells, cytoplasmic 1 isoform X1 [K04446]
- JUN (118627223): transcription factor AP-1 [K04448]
- 118619617: LOW QUALITY PROTEIN: RAC-alpha serine/threonine-protein kinase-like [K04456; EC 2.7.11.1]
- AKT1 (118630299): RAC-alpha serine/threonine-protein kinase [K04456; EC 2.7.11.1]
- AKT2 (118638405): RAC-beta serine/threonine-protein kinase isoform X1 [K04456; EC 2.7.11.1]
- AKT3 (118640620): RAC-gamma serine/threonine-protein kinase isoform X1 [K04456; EC 2.7.11.1]
- CHUK (118632312): inhibitor of nuclear factor kappa-B kinase subunit alpha isoform X1 [K04467; EC 2.7.11.10]
- GNAO1 (118639180): guanine nucleotide-binding protein G(o) subunit alpha isoform X1 [K04534]
- GNB1 (118643409): guanine nucleotide-binding protein G(I)/G(S)/G(T) subunit beta-1 [K04536]
- GNB2 (118641555): guanine nucleotide-binding protein G(I)/G(S)/G(T) subunit beta-2 [K04537]
- GNB4 (118616885): guanine nucleotide-binding protein subunit beta-4 [K04538]
- GNB5 (118617165): guanine nucleotide-binding protein subunit beta-5 isoform X1 [K04539]
- GNG3 (118627522): guanine nucleotide-binding protein G(I)/G(S)/G(O) subunit gamma-3 [K04540]
- GNG4 (118640651): guanine nucleotide-binding protein G(I)/G(S)/G(O) subunit gamma-4 [K04541]
- GNG5 (118626418): guanine nucleotide-binding protein G(I)/G(S)/G(O) subunit gamma-5 [K04542]
- 118638371: guanine nucleotide-binding protein G(I)/G(S)/G(O) subunit gamma-5-like [K04542]
- GNG7 (118615888): guanine nucleotide-binding protein G(I)/G(S)/G(O) subunit gamma-7 [K04543]
- GNG8 (118639405): guanine nucleotide-binding protein G(I)/G(S)/G(O) subunit gamma-8 [K04544]
- 118621254: guanine nucleotide-binding protein G(I)/G(S)/G(O) subunit gamma-10-like [K04545]
- GNG10 (118629801): guanine nucleotide-binding protein G(I)/G(S)/G(O) subunit gamma-10 [K04545]
- GNG11 (118619968): guanine nucleotide-binding protein G(I)/G(S)/G(O) subunit gamma-11 [K04546]
- GNG13 (118642671): guanine nucleotide-binding protein G(I)/G(S)/G(O) subunit gamma-13 [K04547]
- GNGT1 (118620007): guanine nucleotide-binding protein G(T) subunit gamma-T1 [K04548]
- GNGT2 (118634527): guanine nucleotide-binding protein G(I)/G(S)/G(O) subunit gamma-T2 [K04549]
- BCL2L1 (118618234): bcl-2-like protein 1 [K04570]
- GNAI1 (118620140): guanine nucleotide-binding protein G(i) subunit alpha-1 [K04630]
- GNAI2 (118632994): guanine nucleotide-binding protein G(i) subunit alpha-2 [K04630]
- GNAI3 (118637975): guanine nucleotide-binding protein G(i) subunit alpha [K04630]
- GNAQ (118629502): guanine nucleotide-binding protein G(q) subunit alpha isoform X1 [K04634]
- GNA11 (118615876): guanine nucleotide-binding protein subunit alpha-11 [K04635]
- RPS6KB2 (118627654): ribosomal protein S6 kinase beta-2 isoform X1 [K04688; EC 2.7.11.1]
- RPS6KB1 (118634239): ribosomal protein S6 kinase beta-1 isoform X1 [K04688; EC 2.7.11.1]
- BID (118624690): BH3-interacting domain death agonist isoform X1 [K04726]
- ATM (118628940): serine-protein kinase ATM isoform X1 [K04728; EC 2.7.11.1]
- MYD88 (118633334): myeloid differentiation primary response protein MyD88 [K04729]
- IRAK1 (118636423): interleukin-1 receptor-associated kinase 1 [K04730; EC 2.7.11.1]
- IRAK4 (118624132): interleukin-1 receptor-associated kinase 4 isoform X1 [K04733; EC 2.7.11.1]
- NFKBIA (118617230): NF-kappa-B inhibitor alpha [K04734]
- RELA (118628367): transcription factor p65 [K04735]
- ITPR1 (118632878): inositol 1,4,5-trisphosphate receptor type 1 isoform X1 [K04958]
- ITPR2 (118623451): inositol 1,4,5-trisphosphate receptor type 2 isoform X1 [K04959]
- ITPR3 (118621173): inositol 1,4,5-trisphosphate receptor type 3 [K04960]
- TNFRSF1B (118626273): tumor necrosis factor receptor superfamily member 1B [K05141]
- TBK1 (118624185): serine/threonine-protein kinase TBK1 isoform X1 [K05410; EC 2.7.11.10]
- IRF3 (118639395): interferon regulatory factor 3 isoform X1 [K05411]
- 118629333: interferon omega-1-like [K05414]
- 118629850: interferon alpha-14-like [K05414]
- IFNB1 (118629329): interferon beta [K05415]
- TAP1 (118621195): antigen peptide transporter 1 [K05653; EC 7.4.2.14]
- 118616803: antigen peptide transporter 2-like [K05654; EC 7.4.2.14]
- TAP2 (118621597): antigen peptide transporter 2 isoform X1 [K05654; EC 7.4.2.14]
- PTK2 (118631501): focal adhesion kinase 1 isoform X1 [K05725; EC 2.7.10.2]
- PAK3 (118635764): serine/threonine-protein kinase PAK 3 isoform X1 [K05733; EC 2.7.11.1]
- PAK4 (118638562): serine/threonine-protein kinase PAK 4 [K05734; EC 2.7.11.1]
- PAK6 (118636784): serine/threonine-protein kinase PAK 6 [K05735; EC 2.7.11.1]
- PAK5 (118618536): serine/threonine-protein kinase PAK 5 [K05736; EC 2.7.11.1]
- LIMK1 (118641580): LIM domain kinase 1 isoform X1 [K05743; EC 2.7.11.1]
- LIMK2 (118640005): LIM domain kinase 2 isoform X1 [K05744; EC 2.7.11.1]
- PXN (118639815): paxillin isoform X1 [K05760]
- CFL2 (118618379): cofilin-2 isoform X1 [K05765]
- CFL1 (118628461): LOW QUALITY PROTEIN: cofilin-1 [K05765]
- 118631145: cofilin-1-like [K05765]
- PLCG2 (118639621): 1-phosphatidylinositol 4,5-bisphosphate phosphodiesterase gamma-2 [K05859; EC 3.1.4.11]
- CDC25C (118615143): M-phase inducer phosphatase 3 isoform X1 [K05867; EC 3.1.3.48]
- CCNB1 (118641687): G2/mitotic-specific cyclin-B1 isoform X1 [K05868]
- PTK2B (118615360): protein-tyrosine kinase 2-beta isoform X1 [K05871; EC 2.7.10.2]
- PPP3R1 (118630745): calcineurin subunit B type 1 isoform X1 [K06268]
- CD3D (118628139): T-cell surface glycoprotein CD3 delta chain [K06450]
- CD3E (118628023): T-cell surface glycoprotein CD3 epsilon chain [K06451]
- CD3G (118628028): T-cell surface glycoprotein CD3 gamma chain [K06452]
- CD247 (118637557): CD3Z antigen, zeta polypeptide [K06453]
- CD4 (118623896): T-cell surface glycoprotein CD4 [K06454]
- WEE2 (118620498): wee1-like protein kinase 2 [K06632; EC 2.7.11.1]
- WEE1 (118628124): wee1-like protein kinase [K06632; EC 2.7.11.1]
- ATR (118616826): serine/threonine-protein kinase ATR isoform X1 [K06640; EC 2.7.11.1]
- BST2 (118615697): bone marrow stromal antigen 2 [K06731]
- 118621148: MHC class I antigen [K06751]
- 118621233: MHC class I antigen [K06751]
- 118639188: MHC class I antigen [K06751]
- 118639189: MHC class I antigen [K06751]
- MTOR (118627075): serine/threonine-protein kinase mTOR isoform X1 [K07203; EC 2.7.11.1]
- IKBKB (118622317): inhibitor of nuclear factor kappa-B kinase subunit beta isoform X1 [K07209; EC 2.7.11.10]
- IKBKG (118635619): NF-kappa-B essential modulator isoform X1 [K07210]
- GNB3 (118624402): guanine nucleotide-binding protein G(I)/G(S)/G(T) subunit beta-3 [K07825]
- GNG2 (118629739): guanine nucleotide-binding protein G(I)/G(S)/G(O) subunit gamma-2 [K07826]
- KRAS (118624619): GTPase KRas isoform X1 [K07827]
- NRAS (118637822): GTPase NRas [K07828]
- RAC2 (118624097): ras-related C3 botulinum toxin substrate 2 [K07860]
- RAC3 (118634237): ras-related C3 botulinum toxin substrate 3 isoform X1 [K07861]
- B2M (118632959): beta-2-microglobulin [K08055]
- PDIA3 (118640726): protein disulfide-isomerase A3 [K08056; EC 5.3.4.1]
- CALR (118616065): calreticulin [K08057]
- TAPBP (118621851): TAP binding protein (tapasin) [K08058]
- 118615920: cytochrome c-like [K08738]
- 118620489: cytochrome c [K08738]
- 118638529: cytochrome c-like [K08738]
- TRAF5 (118637497): TNF receptor-associated factor 5 isoform X1 [K09849]
- TLR2 (118616119): toll-like receptor 2 [K10159]
- TLR4 (118629497): toll-like receptor 4 isoform X1 [K10160]
- CUL4A (118622212): cullin-4A isoform X1 [K10609]
- CUL4B (118635859): cullin-4B isoform X1 [K10609]
- DDB1 (118628318): DNA damage-binding protein 1 [K10610]
- RNF7 (118633602): RING-box protein 2 isoform X1 [K10611]
- CUL5 (118627518): cullin-5 [K10612]
- 118625157: tripartite motif-containing protein 5-like [K10648; EC 2.3.2.27]
- 118627563: tripartite motif-containing protein 5-like [K10648; EC 2.3.2.27]
- 118628341: tripartite motif-containing protein 5-like isoform X1 [K10648; EC 2.3.2.27]
- 118628343: LOW QUALITY PROTEIN: tripartite motif-containing protein 5-like [K10648; EC 2.3.2.27]
- 118628345: tripartite motif-containing protein 5-like isoform X1 [K10648; EC 2.3.2.27]
- 118629905: T cell receptor alpha chain MC.7.G5-like [K10784]
- 118619714: uncharacterized protein LOC118619714 [K10785]
- DCAF1 (118633000): DDB1- and CUL4-associated factor 1 isoform X1 [K11789; EC 2.7.11.1]
- AP1G2 (118632709): AP-1 complex subunit gamma-like 2 isoform X1 [K12391]
- AP1G1 (118638241): AP-1 complex subunit gamma-1 isoform X1 [K12391]
- AP1B1 (118639844): AP-1 complex subunit beta-1 isoform X1 [K12392]
- AP1M1 (118615790): AP-1 complex subunit mu-1 [K12393]
- AP1M2 (118643598): AP-1 complex subunit mu-2 [K12393]
- AP1S2 (118635597): AP-1 complex subunit sigma-2 isoform X1 [K12394]
- AP1S1 (118641879): AP-1 complex subunit sigma-1A [K12394]
- AP1S3 (118625841): AP-1 complex subunit sigma-3 isoform X1 [K12395]
- STING1 (118616346): stimulator of interferon genes protein [K12654]
- BAK1 (118621850): bcl-2 homologous antagonist/killer [K14021]
- NFATC2 (118618225): nuclear factor of activated T-cells, cytoplasmic 2 isoform X1 [K17332]
- NFATC3 (118639385): nuclear factor of activated T-cells, cytoplasmic 3 isoform X1 [K17333]
- NFATC4 (118627722): nuclear factor of activated T-cells, cytoplasmic 4 [K17334]
- CGAS (118621468): cyclic GMP-AMP synthase [K17834; EC 2.7.7.86]
- 118623274: DNA dC->dU-editing enzyme APOBEC-3F-like [K18750; EC 3.5.4.-]
- 118623525: uncharacterized protein LOC118623525 isoform X1 [K18750; EC 3.5.4.-]
- APOBEC3A (118624427): DNA dC->dU-editing enzyme APOBEC-3A [K18750; EC 3.5.4.-]
- PRKCB (118641370): protein kinase C beta type isoform X1 [K19662; EC 2.7.11.13]
- PRKCG (118638191): protein kinase C gamma type [K19663; EC 2.7.11.13]
- CCNB2 (118639800): G2/mitotic-specific cyclin-B2 isoform X1 [K21770]
- CCNB3 (118636318): G2/mitotic-specific cyclin-B3 [K21771]
- SAMHD1 (118618626): deoxynucleoside triphosphate triphosphohydrolase SAMHD1 isoform X1 [K22544; EC 3.1.5.-]
- TAPBPL (118623575): tapasin-related protein [K28445]
